Primary bile acid biosynthesis in unclassified Bacteroides (metagenomic species pangenome msp_0351)
Subsystem of Gut microbiome atlas model msp_0351, a genome-scale metabolic model of unclassified Bacteroides (metagenomic species pangenome msp_0351). It holds 6 reactions.
The model file names no subsystems; reactions are grouped by the subsystem or pathway that their identifiers have in BiGG, VMH, KEGG or MetaCyc, so a group may be only a fragment of its pathway.

reaction | equation | compartment | EC | gene rule | PMID
rxn02015: Taurocholate amidohydrolase | H2O + Taurocholate ⇌ Taurine + Cholate | cytosol | 3.5.1.24 | - | -
rxn02796: chenodeoxycholoyltaurine amidohydrolase | H2O + Taurochenodeoxycholate ⇌ Taurine + Chenodiol | cytosol | 3.5.1.24, 3.5.1.74 | - | -
rxn02795: Glycochenodeoxycholate amidohydrolase | H2O + Glycochenodeoxycholate ⇌ Glycine + Chenodiol | cytosol | 3.5.1.24 | - | -
rxn04068: Glycocholate amidohydrolase | H2O + Glycocholate ⇌ Glycine + Cholate | cytosol | 3.5.1.24 | - | -
rxn03291: 7alpha-Hydroxy-5beta-cholestan-3-one:(acceptor) | NADPH + H+ + 7alpha-Hydroxycholest-4-en-3-one → NADP + 7alpha-Hydroxy-5beta-cholestan-3-one | cytosol | 1.3.1.3, 1.3.99.6 | - | -
rxn03294: 7alpha,12alpha-Dihydroxy-5beta-cholestan-3-one:(acceptor) | NADPH + H+ + 7alpha,12alpha-Dihydroxycholest-4-en-3-one → NADP + 7alpha,12alpha-Dihydroxy-5beta-cholestan-3-one | cytosol | 1.3.1.3, 1.3.99.6 | - | -